# Phenylalanine, tyrosine and tryptophan biosynthesis - Aggregatibacter actinomycetemcomitans D11S-1
KEGG pathway aat00400
Organism: Aggregatibacter actinomycetemcomitans D11S-1 (Prokaryotes > Bacteria > other Gammaproteobacteria > Aggregatibacter)
Genes are placed on KEGG's reference pathway by orthology. The organism may not use every step.
Class: Metabolism > Amino acid metabolism

[Shikimate pathway, phosphoenolpyruvate + erythrose-4P => chorismate (module M00022, complete in this genome)]
1) Phosphoenolpyruvate + D-Erythrose 4-phosphate => 2-Dehydro-3-deoxy-D-arabino-heptonate 7-phosphate. Phosphoenolpyruvate + D-Erythrose 4-phosphate + H2O <=> 2-Dehydro-3-deoxy-D-arabino-heptonate 7-phosphate + Orthophosphate (R01826, EC 2.5.1.54). Catalysed by 3-deoxy-7-phosphoheptulonate synthase: D11S_0986.
2) 2-Dehydro-3-deoxy-D-arabino-heptonate 7-phosphate => 3-Dehydroquinate. 2-Dehydro-3-deoxy-D-arabino-heptonate 7-phosphate <=> 3-Dehydroquinate + Orthophosphate (R03083, EC 4.2.3.4). Catalysed by 3-dehydroquinate synthase: D11S_0454.
3) 3-Dehydroquinate <=> 3-Dehydroshikimate. 3-Dehydroquinate <=> 3-Dehydroshikimate + H2O (R03084, EC 4.2.1.10). Catalysed by 3-dehydroquinate dehydratase II: D11S_2092.
4) 3-Dehydroshikimate <=> Shikimate. Shikimate + NADP+ <=> 3-Dehydroshikimate + NADPH + H+ (R02413, EC 1.1.1.25). Catalysed by shikimate dehydrogenase: D11S_0227, D11S_1096.
5) Shikimate => Shikimate 3-phosphate. ATP + Shikimate <=> ADP + Shikimate 3-phosphate (R02412, EC 2.7.1.71). Catalysed by shikimate kinase: aroK (D11S_0453).
6) Shikimate 3-phosphate <=> 5-O-(1-Carboxyvinyl)-3-phosphoshikimate. Phosphoenolpyruvate + Shikimate 3-phosphate <=> Orthophosphate + 5-O-(1-Carboxyvinyl)-3-phosphoshikimate (R03460, EC 2.5.1.19). Catalysed by 3-phosphoshikimate 1-carboxyvinyltransferase: D11S_1793.
7) 5-O-(1-Carboxyvinyl)-3-phosphoshikimate => Chorismate. 5-O-(1-Carboxyvinyl)-3-phosphoshikimate <=> Chorismate + Orthophosphate (R01714, EC 4.2.3.5). Catalysed by chorismate synthase: D11S_1613.

[Tryptophan biosynthesis, chorismate => tryptophan (module M00023, partly present)]
1) Chorismate => Anthranilate. Chorismate + Ammonia <=> Anthranilate + Pyruvate + H2O (R00985, EC 4.1.3.27). Catalysed by anthranilate synthase component I: D11S_1370. Alternatively: Chorismate + L-Glutamine <=> Anthranilate + Pyruvate + L-Glutamate (R00986, EC 4.1.3.27). Catalysed by anthranilate synthase component I: D11S_1370.
2) Anthranilate <=> N-(5-Phospho-D-ribosyl)anthranilate. N-(5-Phospho-D-ribosyl)anthranilate + Diphosphate <=> Anthranilate + 5-Phospho-alpha-D-ribose 1-diphosphate (R01073, EC 2.4.2.18). Catalysed by anthranilate phosphoribosyltransferase: D11S_1373.
3) N-(5-Phospho-D-ribosyl)anthranilate <=> 1-(2-Carboxyphenylamino)-1-deoxy-D-ribulose 5-phosphate (R03509, EC 5.3.1.24). Catalysed by indole-3-glycerol phosphate synthase / phosphoribosylanthranilate isomerase: D11S_1374.
4) 1-(2-Carboxyphenylamino)-1-deoxy-D-ribulose 5-phosphate <=> Indoleglycerol phosphate. 1-(2-Carboxyphenylamino)-1-deoxy-D-ribulose 5-phosphate <=> Indoleglycerol phosphate + CO2 + H2O (R03508, EC 4.1.1.48). Catalysed by indole-3-glycerol phosphate synthase / phosphoribosylanthranilate isomerase: D11S_1374.
5) Indoleglycerol phosphate <=> L-Tryptophan. L-Serine + Indoleglycerol phosphate <=> L-Tryptophan + D-Glyceraldehyde 3-phosphate + H2O (R02722, EC 4.2.1.20). Catalysed by tryptophan synthase alpha chain: D11S_1387; tryptophan synthase beta chain: D11S_1386.

[Tyrosine biosynthesis, chorismate => HPP => tyrosine (module M00025, partly present)]
1) Chorismate <=> Prephenate (R01715, EC 5.4.99.5). Catalysed by chorismate mutase / prephenate dehydrogenase: D11S_1242.
2) Prephenate <=> 3-(4-Hydroxyphenyl)pyruvate. Prephenate + NAD+ <=> 3-(4-Hydroxyphenyl)pyruvate + CO2 + NADH + H+ (R01728, EC 1.3.1.12). Catalysed by chorismate mutase / prephenate dehydrogenase: D11S_1242.
3) 3-(4-Hydroxyphenyl)pyruvate <=> L-Tyrosine. L-Tyrosine + 2-Oxoglutarate <=> 3-(4-Hydroxyphenyl)pyruvate + L-Glutamate (R00734, EC 2.6.1.1, 2.6.1.9). Catalysed by aspartate aminotransferase: D11S_1340; histidinol-phosphate aminotransferase: D11S_1792, D11S_1804.

[Further reactions]
Phenylpyruvate <=> L-Phenylalanine. L-Phenylalanine + 2-Oxoglutarate <=> Phenylpyruvate + L-Glutamate (R00694, EC 2.6.1.1, 2.6.1.9). Catalysed by aspartate aminotransferase: D11S_1340; histidinol-phosphate aminotransferase: D11S_1792, D11S_1804.
Indoleglycerol phosphate <=> Indole. Indoleglycerol phosphate <=> Indole + D-Glyceraldehyde 3-phosphate (R02340, EC 4.2.1.20). Catalysed by tryptophan synthase alpha chain: D11S_1387; tryptophan synthase beta chain: D11S_1386.
Indole => L-Tryptophan. L-Serine + Indole <=> L-Tryptophan + H2O (R00674, EC 4.2.1.20). Catalysed by tryptophan synthase alpha chain: D11S_1387; tryptophan synthase beta chain: D11S_1386.

[Modules complete in this genome]
Shikimate pathway, phosphoenolpyruvate + erythrose-4P => chorismate (M00022)
